A KEGG organism pathway
Organism: Sinorhizobium terangae (Prokaryotes > Bacteria > Alphaproteobacteria > Sinorhizobium)
Projected from a reference pathway through KEGG orthologs, so not all of it need apply to this organism.

## Reactions
Homogentisate => 4-Maleylacetoacetate. Homogentisate + Oxygen <=> 4-Maleylacetoacetate (R02519, EC 1.13.11.5). Catalysed by homogentisate 1,2-dioxygenase: hmgA (QA637_14895).
4-Maleylacetoacetate <=> 4-Fumarylacetoacetate (R03181, EC 5.2.1.2). Catalysed by maleylacetoacetate isomerase: maiA (QA637_14885).
4-Fumarylacetoacetate => Fumarate + Acetoacetate. Acetoacetate + Fumarate <=> 4-Fumarylacetoacetate + H2O (R01364, EC 3.7.1.2). Catalysed by fumarylacetoacetate (FAA) hydrolase: QA637_14890.
Acrylic acid => Propenoyl-CoA. Acetyl-CoA + Acrylic acid <=> Acetate + Propenoyl-CoA (R05509, EC 2.8.3.12). Catalysed by glutaconate CoA-transferase, subunit A: QA637_27630; glutaconate CoA-transferase, subunit B: QA637_27635.
Acrylonitrile => Acrylamide. Acrylamide <=> Acrylonitrile + H2O (R05379, EC 4.2.1.84). Catalysed by nitrile hydratase subunit alpha: nthA (QA637_10545); nitrile hydratase subunit beta: nthB (QA637_10540).
3-Vinylcatechol => 2-Hydroxy-6-oxoocta-2,4,7-trienoate. 3-Vinylcatechol + Oxygen <=> 2-Hydroxy-6-oxoocta-2,4,7-trienoate (R05404, EC 1.13.11.2). Catalysed by catechol 2,3-dioxygenase: QA637_03135.
2-Hydroxy-6-oxoocta-2,4,7-trienoate => Acrylic acid + 2-Hydroxy-2,4-pentadienoate. 2-Hydroxy-6-oxoocta-2,4,7-trienoate + H2O <=> 2-Hydroxy-2,4-pentadienoate + Acrylic acid (R05362, EC 3.7.1.9). Catalysed by 2-hydroxymuconate-semialdehyde hydrolase: QA637_28910.
Phenylacetonitrile => 2-Phenylacetamide. Phenylacetonitrile + H2O <=> 2-Phenylacetamide (R07854, EC 4.2.1.84). Catalysed by nitrile hydratase subunit alpha: nthA; nitrile hydratase subunit beta: nthB.
Phenylacetonitrile => Phenylacetic acid. Phenylacetonitrile + 2 H2O <=> Phenylacetic acid + Ammonia (R07855, EC 3.5.5.1). Catalysed by nitrilase: QA637_23850.

The pathway described above: Styrene degradation - Sinorhizobium terangae
KEGG pathway steg00643
Class: Metabolism > Xenobiotics biodegradation and metabolism
